# Citrate cycle (TCA cycle) - Enterobacter huaxiensis
KEGG pathway ehu00020
Organism: Enterobacter huaxiensis (Prokaryotes > Bacteria > Enterobacteria > Enterobacter)
The steps and any description are KEGG's general ones. This genome's genes are matched to them by orthology.
Class: Metabolism > Carbohydrate metabolism

[Citrate cycle (TCA cycle, Krebs cycle) (module M00009, complete in this genome)]
1) Acetyl-CoA + Oxaloacetate <=> Citrate. Citrate + CoA <=> Acetyl-CoA + H2O + Oxaloacetate (R00351, EC 2.3.3.1). Catalysed by citrate synthase: D5067_0016315.
2) Citrate <=> Isocitrate. Citrate <=> cis-Aconitate + H2O (R01325, EC 4.2.1.3). Catalysed by aconitate hydratase: acnA (D5067_0010365); aconitate hydratase 2 / 2-methylisocitrate dehydratase: acnB (D5067_0019085). Then: Isocitrate <=> cis-Aconitate + H2O (R01900, EC 4.2.1.3). Catalysed by aconitate hydratase: acnA; aconitate hydratase 2 / 2-methylisocitrate dehydratase: acnB. Alternatively: Citrate <=> Isocitrate (R01324, EC 4.2.1.3). Catalysed by aconitate hydratase: acnA; aconitate hydratase 2 / 2-methylisocitrate dehydratase: acnB.
3) Isocitrate => 2-Oxoglutarate. Isocitrate + NADP+ <=> Oxalosuccinate + NADPH + H+ (R01899, EC 1.1.1.42). Catalysed by isocitrate dehydrogenase: D5067_0013940. Then: Oxalosuccinate <=> 2-Oxoglutarate + CO2 (R00268, EC 1.1.1.42). Catalysed by isocitrate dehydrogenase: D5067_0013940. Alternatively: Isocitrate + NADP+ <=> 2-Oxoglutarate + CO2 + NADPH + H+ (R00267, EC 1.1.1.42). Catalysed by isocitrate dehydrogenase: D5067_0013940.
4) 2-Oxoglutarate + Enzyme N6-(lipoyl)lysine => [Dihydrolipoyllysine-residue succinyltransferase] S-succinyldihydrolipoyllysine. 2-Oxoglutarate + Thiamin diphosphate <=> 3-Carboxy-1-hydroxypropyl-ThPP + CO2 (R00621, EC 1.2.4.2). Catalysed by 2-oxoglutarate dehydrogenase E1 component: sucA (D5067_0016290). Then: 3-Carboxy-1-hydroxypropyl-ThPP + Enzyme N6-(lipoyl)lysine <=> [Dihydrolipoyllysine-residue succinyltransferase] S-succinyldihydrolipoyllysine + Thiamin diphosphate (R03316, EC 1.2.4.2). Catalysed by 2-oxoglutarate dehydrogenase E1 component: sucA. Alternatively: 2-Oxoglutarate + Enzyme N6-(lipoyl)lysine <=> [Dihydrolipoyllysine-residue succinyltransferase] S-succinyldihydrolipoyllysine + CO2 (R01700, EC 1.2.4.2). Catalysed by 2-oxoglutarate dehydrogenase E1 component: sucA.
5) [Dihydrolipoyllysine-residue succinyltransferase] S-succinyldihydrolipoyllysine <=> Succinyl-CoA + Enzyme N6-(dihydrolipoyl)lysine. Succinyl-CoA + Enzyme N6-(dihydrolipoyl)lysine <=> CoA + [Dihydrolipoyllysine-residue succinyltransferase] S-succinyldihydrolipoyllysine (R02570, EC 2.3.1.61). Catalysed by 2-oxoglutarate dehydrogenase E2 component (dihydrolipoamide succinyltransferase): odhB (D5067_0016285).
6) Enzyme N6-(dihydrolipoyl)lysine <=> Enzyme N6-(lipoyl)lysine. Enzyme N6-(dihydrolipoyl)lysine + NAD+ <=> Enzyme N6-(lipoyl)lysine + NADH + H+ (R07618, EC 1.8.1.4). Catalysed by dihydrolipoyl dehydrogenase: lpdA (D5067_0019105).
7) Succinyl-CoA <=> Succinate. ATP + Succinate + CoA <=> ADP + Orthophosphate + Succinyl-CoA (R00405, EC 6.2.1.5). Catalysed by succinyl-CoA synthetase alpha subunit: sucD (D5067_0016275); succinyl-CoA synthetase beta subunit: sucC (D5067_0016280).
8) Succinate <=> Fumarate. Quinone + Succinate <=> Hydroquinone + Fumarate (R02164, EC 1.3.5.1). Catalysed by succinate dehydrogenase flavoprotein subunit: sdhA (D5067_0016300); succinate dehydrogenase iron-sulfur subunit: D5067_0016295; succinate dehydrogenase cytochrome b subunit: sdhC (D5067_0016310); succinate dehydrogenase membrane anchor subunit: sdhD (D5067_0016305); succinate dehydrogenase flavoprotein subunit: frdA (D5067_0021100); succinate dehydrogenase iron-sulfur subunit: D5067_0021105; succinate dehydrogenase subunit C: frdC (D5067_0021110); succinate dehydrogenase subunit D: frdD (D5067_0021115).
9) Fumarate <=> (S)-Malate. (S)-Malate <=> Fumarate + H2O (R01082, EC 4.2.1.2). Catalysed by fumarate hydratase D: fumD (D5067_0013320); fumarate hydratase, class I: D5067_0008720, D5067_0013005; fumarate hydratase, class II: fumC (D5067_0013000); fumarate hydratase E: D5067_0004090.
10) (S)-Malate => Oxaloacetate. (S)-Malate + NAD+ <=> Oxaloacetate + NADH + H+ (R00342, EC 1.1.1.37). Catalysed by malate dehydrogenase: mdh (D5067_0002450). Alternatively: (S)-Malate + Quinone <=> Oxaloacetate + Hydroquinone (R00361, EC 1.1.5.4). Catalysed by malate dehydrogenase (quinone): mqo (D5067_0007500).

[Pyruvate oxidation, pyruvate => acetyl-CoA (module M00307, complete in this genome)]
1) Pyruvate + Thiamin diphosphate => 2-(alpha-Hydroxyethyl)thiamine diphosphate. Pyruvate + Thiamin diphosphate <=> 2-(alpha-Hydroxyethyl)thiamine diphosphate + CO2 (R00014, EC 1.2.4.1). Catalysed by pyruvate dehydrogenase E1 component: aceE (D5067_0019115).
2) 2-(alpha-Hydroxyethyl)thiamine diphosphate + Enzyme N6-(lipoyl)lysine <=> [Dihydrolipoyllysine-residue acetyltransferase] S-acetyldihydrolipoyllysine + Thiamin diphosphate (R03270, EC 1.2.4.1). Catalysed by pyruvate dehydrogenase E1 component: aceE.
3) [Dihydrolipoyllysine-residue acetyltransferase] S-acetyldihydrolipoyllysine <=> Acetyl-CoA + Enzyme N6-(dihydrolipoyl)lysine. Acetyl-CoA + Enzyme N6-(dihydrolipoyl)lysine <=> CoA + [Dihydrolipoyllysine-residue acetyltransferase] S-acetyldihydrolipoyllysine (R02569, EC 2.3.1.12). Catalysed by pyruvate dehydrogenase E2 component (dihydrolipoyllysine-residue acetyltransferase): aceF (D5067_0019110).
Alternative to steps 1-3: Pyruvate => Acetyl-CoA. Pyruvate + CoA + NAD+ <=> Acetyl-CoA + CO2 + NADH + H+ (R00209, EC 1.2.1.104). Catalysed by pyruvate dehydrogenase E1 component: aceE; dihydrolipoyl dehydrogenase: lpdA; pyruvate dehydrogenase E2 component (dihydrolipoyllysine-residue acetyltransferase): aceF. Alternatively: 2 Reduced ferredoxin + Acetyl-CoA + CO2 + 2 H+ <=> 2 Oxidized ferredoxin + Pyruvate + CoA (R01196, EC 1.2.7.1). Catalysed by pyruvate-ferredoxin/flavodoxin oxidoreductase: nifJ (D5067_0010995). Alternatively: Pyruvate + CoA + Oxidized flavodoxin <=> Acetyl-CoA + CO2 + Reduced flavodoxin (R10866, EC 1.2.8.1). Catalysed by pyruvate-ferredoxin/flavodoxin oxidoreductase: nifJ.
4) Enzyme N6-(dihydrolipoyl)lysine <=> Enzyme N6-(lipoyl)lysine. Reaction R07618 (lpdA), as in step 6 of module M00009.

[Further reactions]
Oxaloacetate => Phosphoenolpyruvate. ATP + Oxaloacetate <=> ADP + Phosphoenolpyruvate + CO2 (R00341, EC 4.1.1.49). Catalysed by phosphoenolpyruvate carboxykinase (ATP): pckA (D5067_0001690).

[Modules complete in this genome]
Citrate cycle, first carbon oxidation, oxaloacetate => 2-oxoglutarate (M00010)
Citrate cycle, second carbon oxidation, 2-oxoglutarate => oxaloacetate (M00011)
Gluconeogenesis, oxaloacetate => fructose-6P (M00003)
Citrate cycle (TCA cycle, Krebs cycle) (M00009)
Pyruvate oxidation, pyruvate => acetyl-CoA (M00307)
